# Glycine, serine and threonine metabolism - Aerococcus loyolae
KEGG pathway aloy00260
Organism: Aerococcus loyolae (Prokaryotes > Bacteria > Bacilli > Aerococcus)
Projected from a reference pathway through KEGG orthologs, so not all of it need apply to this organism.
Class: Metabolism > Amino acid metabolism

[Threonine biosynthesis, aspartate => homoserine => threonine (module M00018, complete in this genome)]
Step 1: L-Aspartate => 4-Phospho-L-aspartate. ATP + L-Aspartate <=> ADP + 4-Phospho-L-aspartate (R00480, EC 2.7.2.4). Catalysed by aspartate kinase: CJ190_003965.
Step 2: 4-Phospho-L-aspartate => L-Aspartate 4-semialdehyde. L-Aspartate 4-semialdehyde + Orthophosphate + NADP+ <=> 4-Phospho-L-aspartate + NADPH + H+ (R02291, EC 1.2.1.11). Catalysed by aspartate-semialdehyde dehydrogenase: CJ190_002230.
Step 3: L-Aspartate 4-semialdehyde <=> L-Homoserine. L-Homoserine + NAD+ <=> L-Aspartate 4-semialdehyde + NADH + H+ (R01773, EC 1.1.1.3). Catalysed by homoserine dehydrogenase: CJ190_002910. Alternatively: L-Homoserine + NADP+ <=> L-Aspartate 4-semialdehyde + NADPH + H+ (R01775, EC 1.1.1.3). Catalysed by homoserine dehydrogenase: CJ190_002910.
Step 4: L-Homoserine => O-Phospho-L-homoserine. ATP + L-Homoserine <=> ADP + O-Phospho-L-homoserine (R01771, EC 2.7.1.39). Catalysed by homoserine kinase: thrB (CJ190_002915).
Step 5: O-Phospho-L-homoserine => L-Threonine. O-Phospho-L-homoserine + H2O <=> L-Threonine + Orthophosphate (R01466, EC 4.2.3.1). Catalysed by threonine synthase: thrC (CJ190_002080).

[Serine biosynthesis, glycerate-3P => serine (module M00020, complete in this genome)]
Step 1: 3-Phospho-D-glycerate <=> 3-Phosphonooxypyruvate. 3-Phospho-D-glycerate + NAD+ <=> 3-Phosphonooxypyruvate + NADH + H+ (R01513, EC 1.1.1.95). Catalysed by D-3-phosphoglycerate dehydrogenase / 2-oxoglutarate reductase: CJ190_003655.
Step 2: 3-Phosphonooxypyruvate <=> O-Phospho-L-serine. O-Phospho-L-serine + 2-Oxoglutarate <=> 3-Phosphonooxypyruvate + L-Glutamate (R04173, EC 2.6.1.52). Catalysed by phosphoserine aminotransferase: serC (CJ190_003650).
Step 3: O-Phospho-L-serine => L-Serine. O-Phospho-L-serine + H2O <=> L-Serine + Orthophosphate (R00582, EC 3.1.3.3). Catalysed by phosphoserine phosphatase: CJ190_001400.

[Further reactions]
  Glycine <=> L-Serine. 5,10-Methylenetetrahydrofolate + Glycine + H2O <=> Tetrahydrofolate + L-Serine (R00945, EC 2.1.2.1). Catalysed by glycine hydroxymethyltransferase: glyA (CJ190_003780).
  Dihydrolipoylprotein => Lipoylprotein. Dihydrolipoylprotein + NAD+ <=> Lipoylprotein + NADH + H+ (R03815, EC 1.8.1.4). Catalysed by dihydrolipoyl dehydrogenase: lpdA (CJ190_002110), CJ190_002510, lpdA (CJ190_009200).
  L-Serine => L-Tryptophan. L-Serine + Indoleglycerol phosphate <=> L-Tryptophan + D-Glyceraldehyde 3-phosphate + H2O (R02722, EC 4.2.1.20). Catalysed by tryptophan synthase alpha chain: trpA (CJ190_000775); tryptophan synthase beta chain: trpB (CJ190_000780), trpB (CJ190_000155).
  2-Phospho-D-glycerate <=> 3-Phospho-D-glycerate (R01518, EC 5.4.2.11). Catalysed by 2,3-bisphosphoglycerate-dependent phosphoglycerate mutase: CJ190_006170, gpmA (CJ190_006175).

[Other genes on the map]
  CJ190_005360: glycine cleavage system protein H [K02437]

[Modules complete in this genome]
  Serine biosynthesis, glycerate-3P => serine (M00020)
  Threonine biosynthesis, aspartate => homoserine => threonine (M00018)
